# Redox homeostasis > thiol-based redox regulation > thioredoxin activities > H-type thioredoxin

Organism: Elaeis guineensis
Source: MapMan bin assignment (PLAZA 5.0)

Genes assigned to this bin (9):
- p5.00_sc00003_p0331
- p5.00_sc00004_p0376
- p5.00_sc00007_p0118
- p5.00_sc00009_p0155
- p5.00_sc00027_p0029
- p5.00_sc00033_p0130
- p5.00_sc00136_p0019
- p5.00_sc00136_p0020
- p5.00_sc01189_p0002

Identifier: 10.4.3.2
Parent bin: Redox homeostasis > thiol-based redox regulation > thioredoxin activities
